Selenocysteinyl-tRNA(Sec) biosynthesis in Bifidobacterium parmae

Class: Aminoacyl-tRNA biosynthesis. Proteins placed by automatic annotation (unreviewed entries).

Sub-pathway: L-seryl-tRNA(Sec) from L-serine and tRNA(Sec)
Step 1 of 1: serine--tRNA ligase (EC 6.1.1.11). Genes: serS (Uis4E_0016, A0A2N5J631)
  tRNA(Sec) + L-serine + ATP = L-seryl-tRNA(Sec) + AMP + diphosphate + H(+) [RHEA:42580]
  tRNA(Ser) + L-serine + ATP = L-seryl-tRNA(Ser) + AMP + diphosphate + H(+) [RHEA:12292]
